# Protein biosynthesis > translation initiation > pre-initiation complex (PIC) > eIF3 mRNA-to-PIC binding complex > eIF3c component

Organism: Ostreococcus lucimarinus
Source: MapMan bin assignment (Mercator4 X4, Ensembl Plants 39)

Genes assigned to this bin (1):
- Eif38 (Eukaryotic translation initiation factor 3 subunit 8)

Identifier: 17.3.1.6.3
Parent bin: Protein biosynthesis > translation initiation > pre-initiation complex (PIC) > eIF3 mRNA-to-PIC binding complex
